Protein lipoylation via exogenous pathway in Schaedlerella arabinosiphila

Class: Protein modification. Proteins placed by automatic annotation (unreviewed entries).

Other members. Genes: EBB54_17085 (A0A3R8R629)
